Pinene, camphor and geraniol degradation - Nocardia yamanashiensis
KEGG pathway nya00907
Organism: Nocardia yamanashiensis (Prokaryotes > Bacteria > Actinomycetota > Nocardia)
Projected from a reference pathway through KEGG orthologs, so not all of it need apply to this organism.
Class: Metabolism > Metabolism of terpenoids and polyketides

## Reactions
- 3-Hydroxy-3-(4-methylpent-3-en-1-yl)glutaryl-CoA => 7-Methyl-3-oxo-6-octenoyl-CoA. 3-Hydroxy-3-(4-methylpent-3-en-1-yl)glutaryl-CoA <=> 7-Methyl-3-oxo-6-octenoyl-CoA + Acetate (R08090, EC 4.1.3.4). Catalysed by hydroxymethylglutaryl-CoA lyase: LTV02_12150, LTV02_20835.
- 7-Methyl-3-oxo-6-octenoyl-CoA => 5-Methylhex-4-enoyl-CoA. 7-Methyl-3-oxo-6-octenoyl-CoA + CoA <=> 5-Methylhex-4-enoyl-CoA + Acetyl-CoA (R08091, EC 2.3.1.16). Catalysed by acetyl-CoA acyltransferase: LTV02_10525, LTV02_20180, LTV02_20575, LTV02_32420, LTV02_26210.
- (2E)-5-Methylhexa-2,4-dienoyl-CoA => 3-Hydroxy-5-methylhex-4-enoyl-CoA. (2E)-5-Methylhexa-2,4-dienoyl-CoA + H2O <=> 3-Hydroxy-5-methylhex-4-enoyl-CoA (R08093, EC 4.2.1.17). Catalysed by enoyl-CoA hydratase: LTV02_25515, LTV02_04645, LTV02_00115; 3-hydroxyacyl-CoA dehydrogenase / enoyl-CoA hydratase / 3-hydroxybutyryl-CoA epimerase: LTV02_37545, LTV02_30160.
- 3-Hydroxy-5-methylhex-4-enoyl-CoA => 5-Methyl-3-oxo-4-hexenoyl-CoA. 3-Hydroxy-5-methylhex-4-enoyl-CoA + NAD+ <=> 5-Methyl-3-oxo-4-hexenoyl-CoA + NADH + H+ (R08094, EC 1.1.1.35). Catalysed by 3-hydroxyacyl-CoA dehydrogenase / enoyl-CoA hydratase / 3-hydroxybutyryl-CoA epimerase: LTV02_37545, LTV02_30160.
- 5-Methyl-3-oxo-4-hexenoyl-CoA => 3-Methylcrotonyl-CoA. 5-Methyl-3-oxo-4-hexenoyl-CoA + CoA <=> 3-Methylcrotonyl-CoA + Acetyl-CoA (R08095, EC 2.3.1.16). Catalysed by acetyl-CoA acyltransferase: LTV02_10525, LTV02_20180, LTV02_20575, LTV02_32420, LTV02_26210.
- cis-2-Methyl-5-isopropylhexa-2,5-dienoyl-CoA => 3-Hydroxy-2,6-dimethyl-5-methylene-heptanoyl-CoA. cis-2-Methyl-5-isopropylhexa-2,5-dienoyl-CoA + H2O <=> 3-Hydroxy-2,6-dimethyl-5-methylene-heptanoyl-CoA (R06411, EC 4.2.1.17). Catalysed by enoyl-CoA hydratase: LTV02_25515, LTV02_04645, LTV02_00115; 3-hydroxyacyl-CoA dehydrogenase / enoyl-CoA hydratase / 3-hydroxybutyryl-CoA epimerase: LTV02_37545, LTV02_30160.
- trans-2-Methyl-5-isopropylhexa-2,5-dienoyl-CoA => 3-Hydroxy-2,6-dimethyl-5-methylene-heptanoyl-CoA. trans-2-Methyl-5-isopropylhexa-2,5-dienoyl-CoA + H2O <=> 3-Hydroxy-2,6-dimethyl-5-methylene-heptanoyl-CoA (R06412, EC 4.2.1.17). Catalysed by enoyl-CoA hydratase: LTV02_25515, LTV02_04645, LTV02_00115; 3-hydroxyacyl-CoA dehydrogenase / enoyl-CoA hydratase / 3-hydroxybutyryl-CoA epimerase: LTV02_37545, LTV02_30160.
- Links (R)-(+)-Citronellal and Citronellate. (R)-(+)-Citronellal + NAD+ + H2O <=> Citronellate + NADH + H+ (R08087, EC 1.2.1.-). Catalysed by citronellol/citronellal dehydrogenase: LTV02_30585.
- Links (S)-(-)-Citronellal and Citronellate. (S)-(-)-Citronellal + NAD+ + H2O <=> Citronellate + NADH + H+ (R08096, EC 1.2.1.-). Catalysed by citronellol/citronellal dehydrogenase: LTV02_30585.
- Links beta-Citronellol and (R)-(+)-Citronellal. beta-Citronellol + NAD+ <=> (R)-(+)-Citronellal + NADH + H+ (R10125, EC 1.1.1.-). Catalysed by citronellol/citronellal dehydrogenase: LTV02_30585.
- Links (-)-Citronellol and (S)-(-)-Citronellal. (-)-Citronellol + NAD+ <=> (S)-(-)-Citronellal + NADH + H+ (R10126, EC 1.1.1.-). Catalysed by citronellol/citronellal dehydrogenase: LTV02_30585.
